Phosphatidylglycerol biosynthesis in Nitrosomonas cryotolerans ATCC 49181

Class: Phospholipid metabolism. Proteins placed by automatic annotation (unreviewed entries).

Sub-pathway: phosphatidylglycerol from CDP-diacylglycerol
Step 2 of 2: phosphatidylglycerophosphatase (EC 3.1.3.27). Genes: SAMN02743940_0795 (A0A1N6GNU5)
  a 1,2-diacyl-sn-glycero-3-phospho-(1'-sn-glycero-3'-phosphate) + H2O = a 1,2-diacyl-sn-glycero-3-phospho-(1'-sn-glycerol) + phosphate [RHEA:33751]
